Biosynthesis of various plant secondary metabolites - Streptomyces carpaticus SCPM-O-B-9993
KEGG pathway scaf00999
Organism: Streptomyces carpaticus SCPM-O-B-9993 (Prokaryotes > Bacteria > Actinomycetota > Kitasatosporales)
Derived from the reference map by orthology, which does not show that the pathway is active here.
Only part of this genome's gene assignments is listed here.
Class: Metabolism > Biosynthesis of other secondary metabolites

Reactions
- L-Methionine => S-Adenosyl-L-methionine. Orthophosphate + Diphosphate + S-Adenosyl-L-methionine <=> ATP + L-Methionine + H2O (R00177, EC 2.5.1.6). Catalysed by S-adenosylmethionine synthetase: metK (N0X72_02830).
